Organism: Agromyces atrinae. Proteins placed by automatic annotation (unreviewed entries).

Sub-pathway: D-fructose 6-phosphate from N-acetylneuraminate
Step 5 of 5: glucosamine-6-phosphate deaminase (EC 3.5.99.6). Genes: nagB (ESP50_05850, A0A4Q2MEC1), nagB (ESP50_03870, A0A4Q2MGN4)
  alpha-D-glucosamine 6-phosphate + H2O = beta-D-fructose 6-phosphate + NH4(+) [RHEA:12172]

Pathway: N-acetylneuraminate degradation (amino-sugar metabolism) in Agromyces atrinae.
